Organism: Gossypium hirsutum
Source: MapMan bin assignment (PLAZA 5.0)

Genes assigned to this bin (5):
Gohir.A07G228100, Gohir.D11G068800, Gohir.A11G064500, Gohir.D07G235300, Gohir.D08G117950

MapMan bin: Protein homeostasis > proteolysis > metallopeptidase activities > M48 families > zinc metalloprotease (PGM48)
Identifier: 19.4.5.5.1
Parent bin: Protein homeostasis > proteolysis > metallopeptidase activities > M48 families
